Pathway: Phosphonate and phosphinate metabolism - Oceanimonas pelagia
KEGG pathway ope00440
Organism: Oceanimonas pelagia (Prokaryotes > Bacteria > other Gammaproteobacteria > Oceanimonas)
The steps and any description are KEGG's general ones. This genome's genes are matched to them by orthology.
Class: Metabolism > Metabolism of other amino acids

[Reactions]
  Methylphosphonate => alpha-D-Ribose 1-methylphosphonate 5-triphosphate. ATP + Methylphosphonate <=> alpha-D-Ribose 1-methylphosphonate 5-triphosphate + Adenine (R10185, EC 2.7.8.37). Catalysed by alpha-D-ribose 1-methylphosphonate 5-triphosphate synthase subunit PhnL: phnL (PU634_00695); alpha-D-ribose 1-methylphosphonate 5-triphosphate synthase subunit PhnI: PU634_00680; alpha-D-ribose 1-methylphosphonate 5-triphosphate synthase subunit PhnH: phnH (PU634_00675); alpha-D-ribose 1-methylphosphonate 5-triphosphate synthase subunit PhnG: phnG (PU634_00670).
  alpha-D-Ribose 1-methylphosphonate 5-triphosphate => alpha-D-Ribose 1-methylphosphonate 5-phosphate. alpha-D-Ribose 1-methylphosphonate 5-triphosphate + H2O <=> alpha-D-Ribose 1-methylphosphonate 5-phosphate + Diphosphate (R10186, EC 3.6.1.63). Catalysed by alpha-D-ribose 1-methylphosphonate 5-triphosphate diphosphatase: phnM (PU634_00700).
  alpha-D-Ribose 1-methylphosphonate 5-phosphate => Methane + alpha-D-Ribose 1,2-cyclic phosphate 5-phosphate. alpha-D-Ribose 1-methylphosphonate 5-phosphate + S-Adenosyl-L-methionine + Reduced acceptor <=> alpha-D-Ribose 1,2-cyclic phosphate 5-phosphate + Methane + L-Methionine + 5'-Deoxyadenosine + Acceptor (R10204, EC 4.7.1.1). Catalysed by alpha-D-ribose 1-methylphosphonate 5-phosphate C-P lyase: PU634_00685.
  alpha-D-Ribose 1,2-cyclic phosphate 5-phosphate => D-Ribose 1,5-bisphosphate. alpha-D-Ribose 1,2-cyclic phosphate 5-phosphate + H2O <=> D-Ribose 1,5-bisphosphate (R10205, EC 3.1.4.55). Catalysed by phosphoribosyl 1,2-cyclic phosphate phosphodiesterase: phnP (PU634_00710).
